Pathway: RNA degradation - Phodopus roborovskii (desert hamster)
KEGG pathway prob03018
Organism: Phodopus roborovskii (desert hamster) (Eukaryotes > Animals > Mammals > Rodents)
Derived from the reference map by orthology, which does not show that the pathway is active here.
Class: Genetic Information Processing > Folding, sorting and degradation

Interactions and regulation (reference wiring, genes placed by orthology)
* Pan2 binds Pan3.
* Pabpc4l group (Pabpc4l, Pabpc1l2b, Pabpc5, Pabpc1l, Pabpc4, Pabpc1, 127218532 [PABPC], 127234209 [PABPC], 127237669 [PABPC]) binds Tob2 group (Tob2, Btg3, Btg4, Tob1, Btg2, Btg1, 127217460 [TOB]).
* Pabpc4l group activates Pan3 by binding.
* Pabpc4l group activates Cnot8/Cnot7.

Genes
* Pfkl (127224156): ATP-dependent 6-phosphofructokinase, liver type isoform X1 [K00850; EC 2.7.1.11]
* Pfkm (127226018): ATP-dependent 6-phosphofructokinase, muscle type isoform X1 [K00850; EC 2.7.1.11]
* Pfkp (127229794): ATP-dependent 6-phosphofructokinase, platelet type isoform X1 [K00850; EC 2.7.1.11]
* Pnpt1 (127234015): polyribonucleotide nucleotidyltransferase 1, mitochondrial [K00962; EC 2.7.7.8]
* Parn (127219692): poly(A)-specific ribonuclease PARN isoform X1 [K01148; EC 3.1.13.4]
* Pnldc1 (127237714): LOW QUALITY PROTEIN: poly(A)-specific ribonuclease PNLDC1 [K01148; EC 3.1.13.4]
* Eno2 (127213041): gamma-enolase [K01689; EC 4.2.1.11]
* Eno1 (127213410): alpha-enolase isoform X1 [K01689; EC 4.2.1.11]
* 127217647: alpha-enolase [K01689; EC 4.2.1.11]
* Eno3 (127218992): beta-enolase [K01689; EC 4.2.1.11]
* 127219170: alpha-enolase-like [K01689; EC 4.2.1.11]
* 127222855: alpha-enolase-like [K01689; EC 4.2.1.11]
* 127230139: alpha-enolase-like [K01689; EC 4.2.1.11]
* Tent4a (127220712): terminal nucleotidyltransferase 4A isoform X1 [K03514; EC 2.7.7.19]
* Tent4b (127229979): terminal nucleotidyltransferase 4B isoform X1 [K03514; EC 2.7.7.19]
* Exosc9 (127223312): exosome complex component RRP45 [K03678]
* Exosc2 (127222747): exosome complex component RRP4 [K03679]
* Hspa9 (127235098): molecular chaperone DnaK [K04043]
* 127216491: 60 kDa heat shock protein, mitochondrial-like [K04077; EC 5.6.1.7]
* Hspd1 (127226304): 60 kDa heat shock protein, mitochondrial [K04077; EC 5.6.1.7]
* 127232472: LOW QUALITY PROTEIN: 60 kDa heat shock protein, mitochondrial [K04077; EC 5.6.1.7]
* Exosc1 (127233387): exosome complex component CSL4 [K07573]
* Cnot4 (127215416): CCR4-NOT transcription complex subunit 4 isoform X1 [K10643; EC 2.3.2.27]
* Exosc4 (127225690): exosome complex component RRP41 [K11600]
* Pan2 (127215635): PAN2-PAN3 deadenylation complex catalytic subunit PAN2 isoform X1 [K12571; EC 3.1.13.4]
* Pan3 (127237098): PAB-dependent poly(A)-specific ribonuclease subunit 3 [K12572]
* Cnot3 (127238952): CCR4-NOT transcription complex subunit 3 [K12580]
* Cnot8 (127219248): CCR4-NOT transcription complex subunit 7/8 [K12581]
* Cnot7 (127220440): CCR4-NOT transcription complex subunit 7/8 [K12581]
* Dcps (127231492): m7GpppX diphosphatase [K12584; EC 3.6.1.59]
* Dis3 (127230134): exosome complex exonuclease DIS3/RRP44 [K12585; EC 3.1.13.-]
* Exosc8 (127216333): exosome complex component RRP43 [K12586]
* Exosc6 (127234681): exosome complex component MTR3 [K12587]
* Exosc7 (127235614): exosome complex component RRP42 [K12589]
* Exosc5 (127238736): exosome complex component RRP46 [K12590]
* Exosc10 (127213560): exosome complex exonuclease RRP6 [K12591; EC 3.1.13.-]
* C1d (127233914): exosome complex protein LRP1 [K12592]
* Mphosph6 (127234486): M-phase phosphoprotein 6, animal type [K12593]
* Zcchc7 (127224616): protein AIR1/2 [K12597]
* Mtrex (127221155): exosome RNA helicase MTR4 [K12598; EC 5.6.2.6]
* Skic2 (127224313): SKI2 subunit of superkiller complex protein [K12599; EC 5.6.2.6]
* Skic3 (127220893): superkiller protein 3 [K12600]
* Skic8 (127231766): WD repeat-containing protein 61 [K12602]
* Cnot6 (127219363): CCR4-NOT transcription complex subunit 6 isoform X1 [K12603; EC 3.1.13.4]
* Cnot6l (127232274): CCR4-NOT transcription complex subunit 6-like isoform X1 [K12603; EC 3.1.13.4]
* Cnot1 (127234865): CCR4-NOT transcription complex subunit 1 [K12604]
* Cnot2 (127215736): CCR4-NOT transcription complex subunit 2 [K12605]
* Cnot9 (127226436): CCR4-NOT transcription complex subunit 9 [K12606]
* 127232113: CCR4-NOT transcription complex subunit 9 [K12606]
* Cnot10 (127234816): CCR4-NOT transcription complex subunit 10 [K12607]
* Dcp1a (127236840): mRNA-decapping enzyme 1A [K12610; EC 3.-.-.-]
* Dcp1b (127236166): mRNA-decapping enzyme 1B [K12611; EC 3.-.-.-]
* Dcp2 (127234200): m7GpppN-mRNA hydrolase [K12613; EC 3.6.1.62]
* Ddx6 (127231617): probable ATP-dependent RNA helicase DDX6 [K12614; EC 5.6.2.7]
* Edc3 (127231802): enhancer of mRNA-decapping protein 3 [K12615]
* Edc4 (127234653): enhancer of mRNA-decapping protein 4 [K12616]
* Patl1 (127228885): DNA topoisomerase 2-associated protein PAT1 [K12617]
* Xrn1 (127238342): 5'-3' exoribonuclease 1 [K12618; EC 3.1.13.-]
* Xrn2 (127221336): 5'-3' exoribonuclease 2 [K12619; EC 3.1.13.-]
* Lsm1 (127220359): U6 snRNA-associated Sm-like protein LSm1 [K12620]
* 127235117: U6 snRNA-associated Sm-like protein LSm1 [K12620]
* Lsm2 (127224325): U6 snRNA-associated Sm-like protein LSm2 [K12621]
* Lsm3 (127236012): U6 snRNA-associated Sm-like protein LSm3 [K12622]
* Lsm4 (127217214): U6 snRNA-associated Sm-like protein LSm4 [K12623]
* 127218592: U6 snRNA-associated Sm-like protein LSm5 [K12624]
* Lsm5 (127235705): U6 snRNA-associated Sm-like protein LSm5 [K12624]
* Lsm6 (127237538): U6 snRNA-associated Sm-like protein LSm6 [K12625]
* Lsm7 (127216593): U6 snRNA-associated Sm-like protein LSm7 [K12626]
* Lsm8 (127215343): U6 snRNA-associated Sm-like protein LSm8 [K12627]
* 127232639: U6 snRNA-associated Sm-like protein LSm8 [K12627]
* Pabpc4l (127216283): polyadenylate-binding protein [K13126]
* Pabpc1l2b (127217935): polyadenylate-binding protein [K13126]
* 127218532: polyadenylate-binding protein [K13126]
* Pabpc5 (127218606): polyadenylate-binding protein [K13126]
* Pabpc1l (127224011): polyadenylate-binding protein [K13126]
* Pabpc4 (127225312): polyadenylate-binding protein [K13126]
* 127234209: polyadenylate-binding protein [K13126]
* Pabpc1 (127235426): polyadenylate-binding protein [K13126]
* 127237669: polyadenylate-binding protein [K13126]
* Dhx36 (127232560): ATP-dependent DNA/RNA helicase DHX36 [K14442; EC 5.6.2.6]
* 127217460: protein Tob/BTG [K14443]
* Tob2 (127225839): protein Tob/BTG [K14443]
* Btg3 (127227444): protein Tob/BTG [K14443]
* Btg4 (127231438): protein Tob/BTG [K14443]
* Tob1 (127232828): protein Tob/BTG [K14443]
* Btg2 (127236407): protein Tob/BTG [K14443]
* Btg1 (127237863): protein Tob/BTG [K14443]
* 127213387: U8 snoRNA-decapping enzyme [K16855; EC 3.6.1.62, 3.6.1.64]
* 127237494: U8 snoRNA-decapping enzyme [K16855; EC 3.6.1.62, 3.6.1.64]
* Dis3l (127231877): DIS3-like exonuclease 1 [K18681; EC 3.1.13.-]
